Pathway: Fatty acid biosynthesis - Colletotrichum higginsianum
KEGG pathway chig00061
Organism: Colletotrichum higginsianum (Eukaryotes > Fungi > Ascomycetes > Sordariomycetes)
Genes are placed on KEGG's reference pathway by orthology. The organism may not use every step.
Class: Metabolism > Lipid metabolism

[Fatty acid biosynthesis, elongation (module M00083, complete in this genome)]
1. Acetyl-[acyl-carrier protein] + Malonyl-[acyl-carrier protein] => Acetoacetyl-[acp]. Acetyl-[acyl-carrier protein] + Malonyl-[acyl-carrier protein] <=> Acetoacetyl-[acp] + CO2 + Acyl-carrier protein (R04355, EC 2.3.1.179, 2.3.1.86). Catalysed by fatty acid synthase subunit alpha, fungi type: CH63R_09523, CH63R_09765, CH63R_13996; 3-oxoacyl-[acyl-carrier-protein] synthase II: CH63R_02710.
2. Acetoacetyl-[acp] <=> (3R)-3-Hydroxybutanoyl-[acyl-carrier protein]. (3R)-3-Hydroxybutanoyl-[acyl-carrier protein] + NADP+ <=> Acetoacetyl-[acp] + NADPH + H+ (R04533, EC 1.1.1.100, 2.3.1.86). Catalysed by 3-oxoacyl-[acyl-carrier protein] reductase: CH63R_05358, CH63R_08913, CH63R_10424, CH63R_11413, CH63R_12514, CH63R_13056; fatty acid synthase subunit alpha, fungi type: CH63R_09523, CH63R_09765, CH63R_13996.
3. (3R)-3-Hydroxybutanoyl-[acyl-carrier protein] <=> But-2-enoyl-[acyl-carrier protein]. (3R)-3-Hydroxybutanoyl-[acyl-carrier protein] <=> But-2-enoyl-[acyl-carrier protein] + H2O (R04428, EC 2.3.1.86). Catalysed by fatty acid synthase subunit beta, fungi type: CH63R_09768, CH63R_13998.
4. But-2-enoyl-[acyl-carrier protein] <=> Butyryl-[acp]. Butyryl-[acp] + NADP+ <=> But-2-enoyl-[acyl-carrier protein] + NADPH + H+ (R04430, EC 2.3.1.86, 1.3.1.-). Catalysed by fatty acid synthase subunit beta, fungi type: CH63R_09768, CH63R_13998; mitochondrial enoyl-[acyl-carrier protein] reductase / trans-2-enoyl-CoA reductase: CH63R_07598.
5. Butyryl-[acp] + Malonyl-[acyl-carrier protein] => 3-Oxohexanoyl-[acp]. Butyryl-[acp] + Malonyl-[acyl-carrier protein] <=> 3-Oxohexanoyl-[acp] + CO2 + Acyl-carrier protein (R04952, EC 2.3.1.179, 2.3.1.86). Catalysed by fatty acid synthase subunit alpha, fungi type: CH63R_09523, CH63R_09765, CH63R_13996; 3-oxoacyl-[acyl-carrier-protein] synthase II: CH63R_02710.
6. 3-Oxohexanoyl-[acp] <=> (3R)-3-Hydroxyhexanoyl-[acyl-carrier protein]. (3R)-3-Hydroxyhexanoyl-[acyl-carrier protein] + NADP+ <=> 3-Oxohexanoyl-[acp] + NADPH + H+ (R04953, EC 1.1.1.100, 2.3.1.86). Catalysed by 3-oxoacyl-[acyl-carrier protein] reductase: CH63R_05358, CH63R_08913, CH63R_10424, CH63R_11413, CH63R_12514, CH63R_13056; fatty acid synthase subunit alpha, fungi type: CH63R_09523, CH63R_09765, CH63R_13996.
7. (3R)-3-Hydroxyhexanoyl-[acyl-carrier protein] <=> trans-Hex-2-enoyl-[acp]. (3R)-3-Hydroxyhexanoyl-[acyl-carrier protein] <=> trans-Hex-2-enoyl-[acp] + H2O (R04954, EC 2.3.1.86). Catalysed by fatty acid synthase subunit beta, fungi type: CH63R_09768, CH63R_13998.
8. trans-Hex-2-enoyl-[acp] <=> Hexanoyl-[acp]. Hexanoyl-[acp] + NADP+ <=> trans-Hex-2-enoyl-[acp] + NADPH + H+ (R04956, EC 2.3.1.86, 1.3.1.-). Catalysed by fatty acid synthase subunit beta, fungi type: CH63R_09768, CH63R_13998; mitochondrial enoyl-[acyl-carrier protein] reductase / trans-2-enoyl-CoA reductase: CH63R_07598.
9. Hexanoyl-[acp] + Malonyl-[acyl-carrier protein] => 3-Oxooctanoyl-[acp]. Hexanoyl-[acp] + Malonyl-[acyl-carrier protein] <=> 3-Oxooctanoyl-[acp] + CO2 + Acyl-carrier protein (R04957, EC 2.3.1.179, 2.3.1.86). Catalysed by fatty acid synthase subunit alpha, fungi type: CH63R_09523, CH63R_09765, CH63R_13996; 3-oxoacyl-[acyl-carrier-protein] synthase II: CH63R_02710.
10. 3-Oxooctanoyl-[acp] <=> (3R)-3-Hydroxyoctanoyl-[acyl-carrier protein]. (3R)-3-Hydroxyoctanoyl-[acyl-carrier protein] + NADP+ <=> 3-Oxooctanoyl-[acp] + NADPH + H+ (R04536, EC 1.1.1.100, 2.3.1.86). Catalysed by 3-oxoacyl-[acyl-carrier protein] reductase: CH63R_05358, CH63R_08913, CH63R_10424, CH63R_11413, CH63R_12514, CH63R_13056; fatty acid synthase subunit alpha, fungi type: CH63R_09523, CH63R_09765, CH63R_13996.
11. (3R)-3-Hydroxyoctanoyl-[acyl-carrier protein] <=> trans-Oct-2-enoyl-[acp]. (3R)-3-Hydroxyoctanoyl-[acyl-carrier protein] <=> trans-Oct-2-enoyl-[acp] + H2O (R04537, EC 2.3.1.86). Catalysed by fatty acid synthase subunit beta, fungi type: CH63R_09768, CH63R_13998.
12. trans-Oct-2-enoyl-[acp] <=> Octanoyl-[acp]. Octanoyl-[acp] + NADP+ <=> trans-Oct-2-enoyl-[acp] + NADPH + H+ (R04959, EC 2.3.1.86, 1.3.1.-). Catalysed by fatty acid synthase subunit beta, fungi type: CH63R_09768, CH63R_13998; mitochondrial enoyl-[acyl-carrier protein] reductase / trans-2-enoyl-CoA reductase: CH63R_07598.
13. Octanoyl-[acp] + Malonyl-[acyl-carrier protein] => 3-Oxodecanoyl-[acp]. Octanoyl-[acp] + Malonyl-[acyl-carrier protein] <=> 3-Oxodecanoyl-[acp] + CO2 + Acyl-carrier protein (R04960, EC 2.3.1.179, 2.3.1.86). Catalysed by fatty acid synthase subunit alpha, fungi type: CH63R_09523, CH63R_09765, CH63R_13996; 3-oxoacyl-[acyl-carrier-protein] synthase II: CH63R_02710.
14. 3-Oxodecanoyl-[acp] <=> (3R)-3-Hydroxydecanoyl-[acyl-carrier protein]. (3R)-3-Hydroxydecanoyl-[acyl-carrier protein] + NADP+ <=> 3-Oxodecanoyl-[acp] + NADPH (R04534, EC 1.1.1.100, 2.3.1.86). Catalysed by 3-oxoacyl-[acyl-carrier protein] reductase: CH63R_05358, CH63R_08913, CH63R_10424, CH63R_11413, CH63R_12514, CH63R_13056; fatty acid synthase subunit alpha, fungi type: CH63R_09523, CH63R_09765, CH63R_13996.
15. (3R)-3-Hydroxydecanoyl-[acyl-carrier protein] <=> trans-Dec-2-enoyl-[acp]. (3R)-3-Hydroxydecanoyl-[acyl-carrier protein] <=> trans-Dec-2-enoyl-[acp] + H2O (R04535, EC 2.3.1.86). Catalysed by fatty acid synthase subunit beta, fungi type: CH63R_09768, CH63R_13998.
16. trans-Dec-2-enoyl-[acp] <=> Decanoyl-[acp]. Decanoyl-[acp] + NADP+ <=> trans-Dec-2-enoyl-[acp] + NADPH + H+ (R04962, EC 2.3.1.86, 1.3.1.-). Catalysed by fatty acid synthase subunit beta, fungi type: CH63R_09768, CH63R_13998; mitochondrial enoyl-[acyl-carrier protein] reductase / trans-2-enoyl-CoA reductase: CH63R_07598.
17. Decanoyl-[acp] + Malonyl-[acyl-carrier protein] => 3-Oxododecanoyl-[acp]. Decanoyl-[acp] + Malonyl-[acyl-carrier protein] <=> 3-Oxododecanoyl-[acp] + CO2 + Acyl-carrier protein (R04963, EC 2.3.1.179, 2.3.1.86). Catalysed by fatty acid synthase subunit alpha, fungi type: CH63R_09523, CH63R_09765, CH63R_13996; 3-oxoacyl-[acyl-carrier-protein] synthase II: CH63R_02710.
18. 3-Oxododecanoyl-[acp] <=> (3R)-3-Hydroxydodecanoyl-[acyl-carrier protein]. (3R)-3-Hydroxydodecanoyl-[acyl-carrier protein] + NADP+ <=> 3-Oxododecanoyl-[acp] + NADPH + H+ (R04964, EC 1.1.1.100, 2.3.1.86). Catalysed by 3-oxoacyl-[acyl-carrier protein] reductase: CH63R_05358, CH63R_08913, CH63R_10424, CH63R_11413, CH63R_12514, CH63R_13056; fatty acid synthase subunit alpha, fungi type: CH63R_09523, CH63R_09765, CH63R_13996.
19. (3R)-3-Hydroxydodecanoyl-[acyl-carrier protein] <=> trans-Dodec-2-enoyl-[acp]. (3R)-3-Hydroxydodecanoyl-[acyl-carrier protein] <=> trans-Dodec-2-enoyl-[acp] + H2O (R04965, EC 2.3.1.86). Catalysed by fatty acid synthase subunit beta, fungi type: CH63R_09768, CH63R_13998.
20. trans-Dodec-2-enoyl-[acp] <=> Dodecanoyl-[acyl-carrier protein]. Dodecanoyl-[acyl-carrier protein] + NADP+ <=> trans-Dodec-2-enoyl-[acp] + NADPH + H+ (R04725, EC 2.3.1.86, 1.3.1.-). Catalysed by fatty acid synthase subunit beta, fungi type: CH63R_09768, CH63R_13998; mitochondrial enoyl-[acyl-carrier protein] reductase / trans-2-enoyl-CoA reductase: CH63R_07598.
21. Dodecanoyl-[acyl-carrier protein] + Malonyl-[acyl-carrier protein] => 3-Oxotetradecanoyl-[acp]. Dodecanoyl-[acyl-carrier protein] + Malonyl-[acyl-carrier protein] <=> 3-Oxotetradecanoyl-[acp] + CO2 + Acyl-carrier protein (R04726, EC 2.3.1.179, 2.3.1.86). Catalysed by fatty acid synthase subunit alpha, fungi type: CH63R_09523, CH63R_09765, CH63R_13996; 3-oxoacyl-[acyl-carrier-protein] synthase II: CH63R_02710.
22. 3-Oxotetradecanoyl-[acp] <=> (3R)-3-Hydroxytetradecanoyl-[acyl-carrier protein]. (3R)-3-Hydroxytetradecanoyl-[acyl-carrier protein] + NADP+ <=> 3-Oxotetradecanoyl-[acp] + NADPH + H+ (R04566, EC 1.1.1.100, 2.3.1.86). Catalysed by 3-oxoacyl-[acyl-carrier protein] reductase: CH63R_05358, CH63R_08913, CH63R_10424, CH63R_11413, CH63R_12514, CH63R_13056; fatty acid synthase subunit alpha, fungi type: CH63R_09523, CH63R_09765, CH63R_13996.
23. (3R)-3-Hydroxytetradecanoyl-[acyl-carrier protein] <=> trans-Tetradec-2-enoyl-[acp]. (3R)-3-Hydroxytetradecanoyl-[acyl-carrier protein] <=> trans-Tetradec-2-enoyl-[acp] + H2O (R04568, EC 2.3.1.86). Catalysed by fatty acid synthase subunit beta, fungi type: CH63R_09768, CH63R_13998.
24. trans-Tetradec-2-enoyl-[acp] <=> Tetradecanoyl-[acp]. Tetradecanoyl-[acp] + NADP+ <=> trans-Tetradec-2-enoyl-[acp] + NADPH + H+ (R04967, EC 2.3.1.86, 1.3.1.-). Catalysed by fatty acid synthase subunit beta, fungi type: CH63R_09768, CH63R_13998; mitochondrial enoyl-[acyl-carrier protein] reductase / trans-2-enoyl-CoA reductase: CH63R_07598.
25. Tetradecanoyl-[acp] + Malonyl-[acyl-carrier protein] => 3-Oxohexadecanoyl-[acp]. Tetradecanoyl-[acp] + Malonyl-[acyl-carrier protein] <=> 3-Oxohexadecanoyl-[acp] + CO2 + Acyl-carrier protein (R04968, EC 2.3.1.179, 2.3.1.86). Catalysed by fatty acid synthase subunit alpha, fungi type: CH63R_09523, CH63R_09765, CH63R_13996; 3-oxoacyl-[acyl-carrier-protein] synthase II: CH63R_02710.
26. 3-Oxohexadecanoyl-[acp] <=> (3R)-3-Hydroxypalmitoyl-[acyl-carrier protein]. (3R)-3-Hydroxypalmitoyl-[acyl-carrier protein] + NADP+ <=> 3-Oxohexadecanoyl-[acp] + NADPH + H+ (R04543, EC 1.1.1.100, 2.3.1.86). Catalysed by 3-oxoacyl-[acyl-carrier protein] reductase: CH63R_05358, CH63R_08913, CH63R_10424, CH63R_11413, CH63R_12514, CH63R_13056; fatty acid synthase subunit alpha, fungi type: CH63R_09523, CH63R_09765, CH63R_13996.
27. (3R)-3-Hydroxypalmitoyl-[acyl-carrier protein] <=> trans-Hexadec-2-enoyl-[acp]. (3R)-3-Hydroxypalmitoyl-[acyl-carrier protein] <=> trans-Hexadec-2-enoyl-[acp] + H2O (R04544, EC 2.3.1.86). Catalysed by fatty acid synthase subunit beta, fungi type: CH63R_09768, CH63R_13998.
28. trans-Hexadec-2-enoyl-[acp] <=> Hexadecanoyl-[acp]. Hexadecanoyl-[acp] + NADP+ <=> trans-Hexadec-2-enoyl-[acp] + NADPH + H+ (R04970, EC 2.3.1.86, 1.3.1.-). Catalysed by fatty acid synthase subunit beta, fungi type: CH63R_09768, CH63R_13998; mitochondrial enoyl-[acyl-carrier protein] reductase / trans-2-enoyl-CoA reductase: CH63R_07598.

[Fatty acid biosynthesis, initiation (module M00082, complete in this genome)]
1. Acetyl-CoA <=> Malonyl-CoA. ATP + Acetyl-CoA + HCO3- <=> ADP + Orthophosphate + Malonyl-CoA (R00742, EC 6.4.1.2). Catalysed by acetyl-CoA carboxylase / biotin carboxylase 1: CH63R_03338.
2. Malonyl-CoA => Malonyl-[acyl-carrier protein]. Malonyl-CoA + Acyl-carrier protein <=> CoA + Malonyl-[acyl-carrier protein] (R01626, EC 2.3.1.39, 2.3.1.86). Catalysed by [acyl-carrier-protein] S-malonyltransferase: CH63R_09328; fatty acid synthase subunit beta, fungi type: CH63R_09768, CH63R_13998.
3. From the substrate of step 1: Acetyl-CoA => Acetyl-[acyl-carrier protein]. Acetyl-CoA + Acyl-carrier protein <=> CoA + Acetyl-[acyl-carrier protein] (R01624, EC 2.3.1.86). Catalysed by fatty acid synthase subunit beta, fungi type: CH63R_09768, CH63R_13998.
4. Acetyl-[acyl-carrier protein] + Malonyl-[acyl-carrier protein] => Acetoacetyl-[acp]. Reaction R04355 (CH63R_09523, CH63R_09765, CH63R_13996, CH63R_02710), as in step 1 of module M00083.

[Further reactions]
  Hexadecanoic acid => Palmitoyl-CoA. ATP + Hexadecanoic acid + CoA <=> AMP + Palmitoyl-CoA + Diphosphate (R01280, EC 6.2.1.3). Catalysed by long-chain-fatty-acid---CoA ligase: CH63R_07715, CH63R_08142, CH63R_12664.
  Acyl-[acyl-carrier protein] + Malonyl-[acyl-carrier protein] => 3-Oxoacyl-[acyl-carrier protein]. Acyl-[acyl-carrier protein] + Malonyl-[acyl-carrier protein] <=> 3-Oxoacyl-[acyl-carrier protein] + CO2 + Acyl-carrier protein (R02768, EC 2.3.1.179). Catalysed by 3-oxoacyl-[acyl-carrier-protein] synthase II: CH63R_02710.
  3-Oxoacyl-[acyl-carrier protein] <=> (3R)-3-Hydroxyacyl-[acyl-carrier protein]. (3R)-3-Hydroxyacyl-[acyl-carrier protein] + NADP+ <=> 3-Oxoacyl-[acyl-carrier protein] + NADPH + H+ (R02767, EC 1.1.1.100). Catalysed by 3-oxoacyl-[acyl-carrier protein] reductase: CH63R_05358, CH63R_08913, CH63R_10424, CH63R_11413, CH63R_12514, CH63R_13056.
  trans-2,3-Dehydroacyl-[acyl-carrier protein] <=> Acyl-[acyl-carrier protein]. Acyl-[acyl-carrier protein] + NADP+ <=> trans-2,3-Dehydroacyl-[acyl-carrier protein] + NADPH + H+ (R01404, EC 1.3.1.-). Catalysed by fatty acid synthase subunit beta, fungi type: CH63R_09768, CH63R_13998; mitochondrial enoyl-[acyl-carrier protein] reductase / trans-2-enoyl-CoA reductase: CH63R_07598.
  Hexadecanoyl-[acp] + Malonyl-[acyl-carrier protein] => 3-Oxostearoyl-[acp]. Hexadecanoyl-[acp] + Malonyl-[acyl-carrier protein] <=> 3-Oxostearoyl-[acp] + Acyl-carrier protein + CO2 (R07762, EC 2.3.1.179). Catalysed by 3-oxoacyl-[acyl-carrier-protein] synthase II: CH63R_02710.
  3-Oxostearoyl-[acp] <=> (3R)-3-Hydroxyoctadecanoyl-[acyl-carrier protein]. 3-Oxostearoyl-[acp] + NADPH + H+ <=> (3R)-3-Hydroxyoctadecanoyl-[acyl-carrier protein] + NADP+ (R07763, EC 1.1.1.100). Catalysed by 3-oxoacyl-[acyl-carrier protein] reductase: CH63R_05358, CH63R_08913, CH63R_10424, CH63R_11413, CH63R_12514, CH63R_13056.
  Hexadecanoyl-[acp] => Palmitoyl-CoA. Hexadecanoyl-[acp] + CoA <=> Palmitoyl-CoA + Acyl-carrier protein (R10700, EC 2.3.1.86). Catalysed by fatty acid synthase subunit beta, fungi type: CH63R_09768, CH63R_13998.
  Long-chain fatty acid => Long-chain acyl-CoA. ATP + Long-chain fatty acid + CoA <=> AMP + Diphosphate + Long-chain acyl-CoA (R00390, EC 6.2.1.3). Catalysed by long-chain-fatty-acid---CoA ligase: CH63R_07715, CH63R_08142, CH63R_12664.
  Malonyl-CoA + Acetyl-CoA => Long-chain acyl-CoA. Acetyl-CoA + n Malonyl-CoA + 2n NADPH + 4n H+ <=> Long-chain acyl-CoA + n CoA + n CO2 + 2n NADP+ + n H2O (R05190, EC 2.3.1.86). Catalysed by fatty acid synthase subunit alpha, fungi type: CH63R_09523, CH63R_09765, CH63R_13996; fatty acid synthase subunit beta, fungi type: CH63R_09768, CH63R_13998.
  Malonate => Malonyl-CoA. ATP + Malonate + CoA <=> AMP + Diphosphate + Malonyl-CoA (R12300, EC 6.2.1.76, 6.2.1.-). Catalysed by malonyl-CoA/methylmalonyl-CoA synthetase: CH63R_05847.

[Compounds on the reference map, across all species]
Acetyl-CoA; Malonyl-CoA; Palmitoyl-CoA; Acyl-[acyl-carrier protein]; Acyl-carrier protein; Hexadecanoic acid; Malonate; Long-chain fatty acid; 3-Oxoacyl-[acyl-carrier protein]; trans-2,3-Dehydroacyl-[acyl-carrier protein]; (9Z)-Octadecenoic acid; Oleoyl-[acyl-carrier protein]; Malonyl-[acyl-carrier protein]; (3R)-3-Hydroxyacyl-[acyl-carrier protein]; Octadecanoic acid; Decanoic acid; Dodecanoic acid; Long-chain acyl-CoA; Acetyl-[acyl-carrier protein]; Octadecanoyl-[acyl-carrier protein]; cis-Dec-3-enoyl-[acp]; But-2-enoyl-[acyl-carrier protein]; (3R)-3-Hydroxybutanoyl-[acyl-carrier protein]; (3R)-3-Hydroxydecanoyl-[acyl-carrier protein]; (3R)-3-Hydroxyoctanoyl-[acyl-carrier protein]; (3R)-3-Hydroxypalmitoyl-[acyl-carrier protein]; (3R)-3-Hydroxytetradecanoyl-[acyl-carrier protein]; Dodecanoyl-[acyl-carrier protein]; Acetoacetyl-[acp]; Butyryl-[acp]; 3-Oxohexanoyl-[acp]; (3R)-3-Hydroxyhexanoyl-[acyl-carrier protein]; trans-Hex-2-enoyl-[acp]; Hexanoyl-[acp]; 3-Oxooctanoyl-[acp]; trans-Oct-2-enoyl-[acp]; Octanoyl-[acp]; 3-Oxodecanoyl-[acp]; trans-Dec-2-enoyl-[acp]; Decanoyl-[acp]; 3-Oxododecanoyl-[acp]; (3R)-3-Hydroxydodecanoyl-[acyl-carrier protein]; trans-Dodec-2-enoyl-[acp]; 3-Oxotetradecanoyl-[acp]; trans-Tetradec-2-enoyl-[acp]; Tetradecanoyl-[acp]; 3-Oxohexadecanoyl-[acp]; trans-Hexadec-2-enoyl-[acp]; Hexadecanoyl-[acp]; Octanoic acid; Tetradecanoic acid; (9Z)-Hexadecenoic acid; 3-Oxostearoyl-[acp]; (3R)-3-Hydroxyoctadecanoyl-[acyl-carrier protein]; (2E)-Octadecenoyl-[acp]; Hexadecenoyl-[acyl-carrier protein]; Long-chain acyl-[acyl-carrier protein]; n-7 Unsaturated acyl-[acyl-carrier protein]

[Modules complete in this genome]
  beta-Oxidation, acyl-CoA synthesis (M00086)
  Fatty acid biosynthesis, initiation (M00082)
  Fatty acid biosynthesis, elongation (M00083)

[Related pathways]
  Citrate cycle (TCA cycle); Fatty acid elongation; Fatty acid degradation; beta-Alanine metabolism; Glycerolipid metabolism; Glycerophospholipid metabolism; Pyruvate metabolism; Lipoic acid metabolism
